Carbapenem biosynthesis - Gardnerella swidsinskii
KEGG pathway gsw00332
Organism: Gardnerella swidsinskii (Prokaryotes > Bacteria > Actinomycetota > Gardnerella)
Genes are placed on KEGG's reference pathway by orthology. The organism may not use every step.
Class: Metabolism > Biosynthesis of other secondary metabolites

Reactions
L-Glutamate => L-Glutamyl 5-phosphate. ATP + L-Glutamate <=> ADP + L-Glutamyl 5-phosphate (R00239, EC 2.7.2.11). Catalysed by glutamate 5-kinase: proB (K9E37_02510).
L-Glutamyl 5-phosphate => L-Glutamate 5-semialdehyde. L-Glutamate 5-semialdehyde + Orthophosphate + NADP+ <=> L-Glutamyl 5-phosphate + NADPH + H+ (R03313, EC 1.2.1.41). Catalysed by glutamate-5-semialdehyde dehydrogenase: K9E37_01440.
